Disease: spinocerebellar ataxia 4
Species: Mus musculus
Database: Rat Genome Database disease ontology annotations
Description: An autosomal dominant cerebellar ataxia that is characterized by progressive ataxia, dysarthria and peripheral neuropathy that has material basis in heterozygous trinucleotide repeat expansion (GGCn) in the ZFHX3 gene on chromosome 16q22.
Identifier: DOID:0050957
Synonyms: SCA4; spinocerebellar ataxia, autosomal dominant, with sensory axonal neuropathy; spinocerebellar ataxia type 4
Parent terms: is a autosomal dominant cerebellar ataxia
Evidence codes: ISO sequence orthology

Genes annotated directly (1):
- Zfhx3 (zinc finger homeobox 3): ISO from OMIM
